Cell wall organisation > hemicellulose > xylan > modification and degradation
Trochodendron aralioides, MapMan bin assignment (PLAZA 5.0)

Identifier: 21.2.2.2
Parent bin: Cell wall organisation > hemicellulose > xylan
Child terms with annotated genes: Cell wall organisation > hemicellulose > xylan > modification and degradation > O-acetyltransferase (RWA) (3); Cell wall organisation > hemicellulose > xylan > modification and degradation > xylan O-acetyltransferase (XOAT) (10); Cell wall organisation > hemicellulose > xylan > modification and degradation > glucuronoxylan 4-O-methyltransferase (1); Cell wall organisation > hemicellulose > xylan > modification and degradation > endo-beta-1,4-xylanase (3)

Cell wall organisation > hemicellulose > xylan > modification and degradation > O-acetyltransferase (RWA) (3):
TAR365G1059, TAR627G0506, TAR636G1301

Cell wall organisation > hemicellulose > xylan > modification and degradation > xylan O-acetyltransferase (XOAT) (10):
TAR209G0001 TAR213G0002 TAR623G0150 TAR623G0209 TAR623G0232 TAR629G2469 TAR633G1146 TAR633G1537 TAR633G2443 TAR636G1661

Cell wall organisation > hemicellulose > xylan > modification and degradation > glucuronoxylan 4-O-methyltransferase (1):
TAR381G0515

Cell wall organisation > hemicellulose > xylan > modification and degradation > endo-beta-1,4-xylanase (3):
- TAR381G0721
- TAR628G0773
- TAR628G1551
